One subsystem of EMBL GEMs Chondromyces apiculatus DSM 436, a genome-scale metabolic model of Chondromyces apiculatus DSM 436: 3 reactions and 2 genes.
The model file names no subsystems; reactions are grouped by the subsystem or pathway that their identifiers have in BiGG, VMH, KEGG or MetaCyc, so a group may be only a fragment of its pathway.

1. Aldehyde dehydrogenase  propanal  NAD
   H2O + NAD+ + Propanal -> 2 H+ + NADH + Propionate (n-C3:0)  (cytosol)
   Genes: WP_044246045.1

2. Arabinose reductase, EC 1.1.1.2, 1.1.1.21
   L-Arabinose + H+ + NADPH <-> NADP+ + L Arabinitol  (cytosol)
   Genes: WP_044236415.1

3. Inositol catabolic reactions  lumped
   ATP + 2-Inosose -> ADP + Dihydroxyacetone phosphate + 2 H+ + Malonate semialdehyde  (cytosol)

Subsystem: Carbohydrates and related molecules